Organism: Nakamurella alba. Proteins placed by automatic annotation (unreviewed entries).

Member: 3-hydroxyacyl-CoA dehydrogenase (EC 1.1.1.35). Genes: GIS00_07960 (A0A7K1FIC3), GIS00_21015 (A0A7K1FQK4)
  a (3S)-3-hydroxyacyl-CoA + NAD(+) = a 3-oxoacyl-CoA + NADH + H(+) [RHEA:22432]

Pathway: fatty acid beta-oxidation (lipid metabolism) in Nakamurella alba.
